Organism: Dinoponera quadriceps. Proteins placed by automatic annotation (unreviewed entries).

Sub-pathway: L-glutamate 5-semialdehyde from L-glutamate
Step 2 of 2: glutamate-5-semialdehyde dehydrogenase (EC 1.2.1.41); glutamate 5-kinase (EC 2.7.2.11). Genes: LOC106747718 (A0A6P3XR91)
  L-glutamate 5-semialdehyde + phosphate + NADP(+) = L-glutamyl 5-phosphate + NADPH + H(+) [RHEA:19541]
  L-glutamate + ATP = L-glutamyl 5-phosphate + ADP [RHEA:14877]

Sub-pathway: L-proline from L-glutamate 5-semialdehyde
Step 1 of 1: pyrroline-5-carboxylate reductase (EC 1.5.1.2). Genes: LOC106744678 (A0A6P3X9Y2)
  L-proline + NAD(+) = (S)-1-pyrroline-5-carboxylate + NADH + 2 H(+) [RHEA:14105]
  L-proline + NADP(+) = (S)-1-pyrroline-5-carboxylate + NADPH + 2 H(+) [RHEA:14109]
Step 1 of 1: pyrroline-5-carboxylate reductase (EC 1.5.1.2). Genes: LOC106742149 (A0A6P3WXE8)
  L-proline + NADP(+) = (S)-1-pyrroline-5-carboxylate + NADPH + 2 H(+) [RHEA:14109]

Not placed at a step:
Other members. Genes: LOC106741767 (A0A6P3WV73)

Pathway: L-proline biosynthesis (amino-acid biosynthesis) in Dinoponera quadriceps.
